MapMan bin: Cell cycle organisation > mitosis and meiosis > meiotic recombination > meiotic initiation > homolog pairing factor (ASY1)
Species: Zostera marina
Database: MapMan bin assignment (PLAZA 5.0)
Identifier: 13.3.5.1.4
Parent bin: Cell cycle organisation > mitosis and meiosis > meiotic recombination > meiotic initiation

Genes assigned to this bin (1):
- Zosma03g36440
